Pathway: Carotenoid biosynthesis - Pandoraea apista
KEGG pathway papi00906
Organism: Pandoraea apista (Prokaryotes > Bacteria > Betaproteobacteria > Pandoraea)
Genes are placed on KEGG's reference pathway by orthology. The organism may not use every step.
Class: Metabolism > Metabolism of terpenoids and polyketides

Reactions
- Geranylgeranyl diphosphate => Prephytoene diphosphate. 2 Geranylgeranyl diphosphate <=> Diphosphate + Prephytoene diphosphate (R02065, EC 2.5.1.32). Catalysed by 15-cis-phytoene synthase: SG18_22175.
- Prephytoene diphosphate => 15-cis-Phytoene. Prephytoene diphosphate <=> Diphosphate + 15-cis-Phytoene (R04218, EC 2.5.1.32). Catalysed by 15-cis-phytoene synthase: SG18_22175.
- Prephytoene diphosphate => 15-cis-Phytoene. Prephytoene diphosphate <=> all-trans-Phytoene + Diphosphate (R07270, EC 2.5.1.32). Catalysed by 15-cis-phytoene synthase: SG18_22175.
